A KEGG organism pathway
Organism: Mycobacterium antarcticum (Prokaryotes > Bacteria > Actinomycetota > Mycolicibacterium)
Derived from the reference map by orthology, which does not show that the pathway is active here.
Only part of this genome's gene assignments is listed here.

[Reactions]
L-Tyrosine <=> 3-(4-Hydroxyphenyl)pyruvate. L-Tyrosine + 2-Oxoglutarate <=> 3-(4-Hydroxyphenyl)pyruvate + L-Glutamate (R00734, EC 2.6.1.9). Catalysed by histidinol-phosphate aminotransferase: pat (TUM20985_03530), hisC_1 (TUM20985_07020), hisC_2 (TUM20985_30640).
Prephenate => 3-(4-Hydroxyphenyl)pyruvate. Prephenate + NAD+ <=> 3-(4-Hydroxyphenyl)pyruvate + CO2 + NADH + H+ (R01728, EC 1.3.1.12). Catalysed by prephenate dehydrogenase: tyrA (TUM20985_03720).

This pathway is Novobiocin biosynthesis - Mycobacterium antarcticum.
KEGG pathway myq00401
Class: Metabolism > Biosynthesis of other secondary metabolites
